Protein biosynthesis > organelle machinery > plastidial ribosome biogenesis > small ribosomal subunit proteome > component uS14c
Physcomitrium patens, MapMan bin assignment (MapMan store resource 542)

Identifier: 17.6.2.3.14
Parent bin: Protein biosynthesis > organelle machinery > plastidial ribosome biogenesis > small ribosomal subunit proteome

Genes assigned to this bin (1):
- q8mfa1|rr14_phypa
